Organism: Bdellovibrio bacteriovorus HD100, genome GCF_000196175.1 (Bdellovibrionota); 1 of 4 orthologous groups of one pathway present.

- ProC, Pyrroline-5-carboxylate reductase (COG0345; EC 1.5.1.2): BD_RS02135 (WP_011163048.1, 275 aa)
  (1) L-proline + NAD(+) = (S)-1-pyrroline-5-carboxylate + NADH + 2 H(+). (2) L-proline + NADP(+) = (S)-1-pyrroline-5-carboxylate + NADPH + 2 H(+)
Not found in this genome: ProB (COG0263), ProA (COG0014), OCDMu (COG2423)

Pathway or system: Proline biosynthesis.
